Organism: Miscanthus sinensis
Source: MapMan bin assignment (PLAZA 5.0)

Genes assigned to this bin (4):
Misin08G143600 Misin08G143700 Misin09G188400 Misin10G159400

MapMan bin: Amino acid metabolism > biosynthesis > serine family > non-photorespiratory serine > phosphoserine phosphatase
Identifier: 4.1.4.1.3
Parent bin: Amino acid metabolism > biosynthesis > serine family > non-photorespiratory serine
